Kif20b
Organism: Mus musculus (translated from human by orthology)
Evidence: text mining, prediction, high-throughput screens or automatic expansion of pathway diagrams; not curated as such by hand
Identifier: Q80WE4
Protein name: Kinesin-like protein KIF20B

Text-mined or predicted regulation:
E2f4 (Transcription factor E2F4) regulates transcription of Kif20b [HTRIdb, PAZAR, DoRothEA confidence D; PMID 17531812]
Transcription factors without a cited paper, each regulates transcription of Kif20b: Brf2, Kmt2a [ReMap, DoRothEA confidence D]; Cebpa, E2f1, Ets1, Fos, Foxa1, Gata2, Gata3, Prdm14, Spi1, Stat1, Tfap2c [PAZAR, DoRothEA confidence D]; Ctcf [ARACNe-GTEx, PAZAR, DoRothEA confidence D]; Myc [RegNetwork, TRED, DoRothEA confidence D]